Pathway: Basal transcription factors - Kwoniella bestiolae
KEGG pathway kbi03022
Organism: Kwoniella bestiolae (Eukaryotes > Fungi > Basidiomycetes > Tremellomycetes)
Genes are placed on KEGG's reference pathway by orthology. The organism may not use every step.
Class: Genetic Information Processing > Transcription

Genes
I302_106960 (30210176): (RefSeq) uncharacterized protein [K02202; EC 2.7.11.22, 2.7.11.23]
I302_101765 (30204844): transcription initiation factor TFIID TATA-box-binding protein [K03120]
I302_100418 (30208192): transcription initiation factor TFIIA small subunit [K03123]
I302_101548 (30204632): transcription initiation factor TFIIB [K03124]
I302_109009 (30212550): transcription initiation factor TFIID subunit 2 [K03128]
I302_102242 (30205330): transcription initiation factor TFIID subunit 5 [K03130]
I302_108642 (30212178): transcription initiation factor TFIID subunit 6 [K03131]
I302_102959 (30206054): transcription initiation factor TFIID subunit 7 [K03132]
I302_101522 (30204605): transcription initiation factor TFIID subunit 10 [K03134]
I302_104186 (30207293): transcription initiation factor TFIID subunit 11 [K03135]
I302_104180 (30207287): transcription initiation factor TFIIE subunit alpha [K03136]
I302_108509 (30211515): transcription initiation factor TFIIE subunit beta [K03137]
I302_102375 (30205465): transcription initiation factor TFIIF subunit alpha [K03138]
I302_108527 (30211499): transcription initiation factor TFIIF subunit beta [K03139; EC 5.6.2.-]
I302_106275 (30209798): transcription initiation factor TFIIH subunit 1 [K03141]
I302_108395 (30211630): transcription initiation factor TFIIH subunit 2 [K03142]
I302_102647 (30205736): transcription initiation factor TFIIH subunit 3 [K03143]
I302_107031 (30210103): transcription initiation factor TFIIH subunit 4 [K03144]
I302_108370 (30211656): cyclin H [K06634]
I302_101545 (30204629): CDK-activating kinase assembly factor MAT1 [K10842]
I302_102905 (30205999): (RefSeq) uncharacterized protein [K10843; EC 5.6.2.4]
I302_102000 (30205083): (RefSeq) uncharacterized protein [K10844; EC 5.6.2.3]
I302_102876 (30205970): TFIIH basal transcription factor complex TTD-A subunit [K10845]
I302_104104 (30207211): (RefSeq) uncharacterized protein [K23358; EC 2.3.1.48]
